A KEGG organism pathway
Organism: Magnetospirillum gryphiswaldense MSR-1 (Prokaryotes > Bacteria > Alphaproteobacteria > Magnetospirillum)
Derived from the reference map by orthology, which does not show that the pathway is active here.

## Reactions
  Succinate + Quinone => Fumarate + Hydroquinone. Quinone + Succinate <=> Hydroquinone + Fumarate (R02164, EC 1.3.5.1). Catalysed by succinate dehydrogenase flavoprotein subunit: sdhA (MSR1_22120); succinate dehydrogenase iron-sulfur subunit: sdhB (MSR1_22110); succinate dehydrogenase cytochrome b subunit: sdhC (MSR1_22140); succinate dehydrogenase membrane anchor subunit: MSR1_22130.
  Ubiquinone + NADH + H+ => Ubiquinol + NAD+. Ubiquinone + NADH + H+ + 4 H+ <=> Ubiquinol + NAD+ + 4 H+ (R11945, EC 7.1.1.2). Catalysed by NADH-quinone oxidoreductase subunit A: ndhC (MSR1_09400); NADH-quinone oxidoreductase subunit B: nuoB (MSR1_09410); NADH-quinone oxidoreductase subunit C: nuoC1 (MSR1_09420); NADH-quinone oxidoreductase subunit D: nuoD (MSR1_09430); NADH-quinone oxidoreductase subunit F: nqo1 (MSR1_09450); NADH-quinone oxidoreductase subunit G: nqo3 (MSR1_09460); NADH-quinone oxidoreductase subunit H: nuoH (MSR1_09470); NADH-quinone oxidoreductase subunit I: nuoI (MSR1_09480); NADH-quinone oxidoreductase subunit J: nuoJ (MSR1_09490); NADH-quinone oxidoreductase subunit K: nuoK (MSR1_09500); NADH-quinone oxidoreductase subunit L: nuoL (MSR1_09510); NADH-quinone oxidoreductase subunit M: ndhD1 (MSR1_09520); NADH-quinone oxidoreductase subunit N: nuoN (MSR1_09530).

## Other genes on the map
  petA (MSR1_35300): Ubiquinol-cytochrome c reductase iron-sulfur subunit [K00411; EC 7.1.1.8]
  petC (MSR1_35280): Cytochrome c1 precursor [K00413]
  petB (MSR1_35290): Cytochrome b [K00410, K00412]
  ctaB (MSR1_24540): Protoheme IX farnesyltransferase [K02257; EC 2.5.1.141]
  ctaE_2 (MSR1_16690): Cytochrome c oxidase subunit 3 [K02276; EC 7.1.1.9]
  ctaD (MSR1_16670): Cytochrome c oxidase subunit 1 [K02274; EC 7.1.1.9]
  MSR1_08350: Cytochrome C and Quinol oxidase polypeptide I [K02274; EC 7.1.1.9]
  ctaC (MSR1_16660): Cytochrome c oxidase subunit 2 precursor [K02275; EC 7.1.1.9]
  MSR1_08360: Cytochrome C oxidase subunit II, periplasmic domain [K02275; EC 7.1.1.9]
  ctaG (MSR1_16680): Cytochrome c oxidase assembly protein CtaG [K02258]
  ctaA (MSR1_36470): Heme A synthase [K02259; EC 1.17.99.9]
  MSR1_34150: hypothetical protein [K00404; EC 7.1.1.9]
  MSR1_34160: Cytochrome C oxidase, mono-heme subunit/FixO [K00405]
  MSR1_34170: Cbb3-type cytochrome oxidase component FixQ [K00407]
  fixP (MSR1_34180): Cbb3-type cytochrome c oxidase subunit FixP [K00406]
  cydA (MSR1_24440): Cytochrome bd ubiquinol oxidase subunit 1 [K00425; EC 7.1.1.7]
  cydB (MSR1_24450): Cytochrome bd-I ubiquinol oxidase subunit 2 [K00426; EC 7.1.1.7]
  MSR1_24460: Membrane bound YbgT-like protein [K00424; EC 7.1.1.7]
  mcp4_15 (MSR1_28080): Methyl-accepting chemotaxis protein 4 [K08738]
  MSR1_36680: Cytochrome c-551 precursor [K08738]
  MSR1_38810: Cytochrome c2 iso-2 [K08738]
  mcp4_14 (MSR1_27760): Methyl-accepting chemotaxis protein 4 [K08738]
  mcp4_10 (MSR1_24250): Methyl-accepting chemotaxis protein 4 [K08738]
  MSR1_09000: hypothetical protein [K08738]
  atpA (MSR1_25250): ATP synthase subunit alpha [K02111; EC 7.1.2.2, 7.2.2.1]
  atpD (MSR1_25230): ATP synthase subunit beta [K02112; EC 7.1.2.2, 7.2.2.1]
  atpG (MSR1_25240): ATP synthase gamma chain [K02115]
  atpH (MSR1_25260): ATP synthase subunit delta [K02113]
  atpC (MSR1_25220): ATP synthase epsilon chain [K02114]
  atpB (MSR1_22670): ATP synthase subunit a [K02108]
  atpF (MSR1_22640): ATP synthase subunit b precursor [K02109]
  atpF2 (MSR1_22650): ATP synthase subunit b 2 [K02109]
  atpE (MSR1_22660): ATP synthase subunit c, sodium ion specific [K02110]
  ppa (MSR1_29710): Inorganic pyrophosphatase [K01507; EC 3.6.1.1]
  ppk (MSR1_18160): Polyphosphate kinase [K00937; EC 2.7.4.1]
  MSR1_12700: Polyphosphate kinase 2 (PPK2) [K22468; EC 2.7.4.34]

The pathway described above: Oxidative phosphorylation - Magnetospirillum gryphiswaldense MSR-1
KEGG pathway mgry00190
Class: Metabolism > Energy metabolism

## Modules complete in this genome
  Cytochrome c oxidase, cbb3-type (M00156)
  Cytochrome bd ubiquinol oxidase (M00153)
  Succinate dehydrogenase, prokaryotes (M00149)
  Cytochrome bc1 complex respiratory unit (M00151)
  Cytochrome c oxidase, prokaryotes (M00155)
  F-type ATPase, prokaryotes and chloroplasts (M00157)
